Organism: Agrococcus sp. SGAir0287, genome GCF_005484985.1 (Actinomycetota); 3 of 4 orthologous groups of one pathway present.

- ProB, Glutamate 5-kinase (COG0263; EC 2.7.2.11): C1N71_RS06250 (WP_137757227.1, 261 aa)
  L-glutamate + ATP = L-glutamyl 5-phosphate + ADP
- ProA, Gamma-glutamyl phosphate reductase (COG0014; EC 1.2.1.41): C1N71_RS06260 (WP_137755616.1, 410 aa)
  L-glutamate 5-semialdehyde + phosphate + NADP(+) = L-glutamyl 5-phosphate + NADPH + H(+)
- ProC, Pyrroline-5-carboxylate reductase (COG0345; EC 1.5.1.2): C1N71_RS02600 (WP_137754988.1, 281 aa)
  (1) L-proline + NAD(+) = (S)-1-pyrroline-5-carboxylate + NADH + 2 H(+). (2) L-proline + NADP(+) = (S)-1-pyrroline-5-carboxylate + NADPH + 2 H(+)
Not found in this genome: OCDMu (COG2423)

Pathway or system: Proline biosynthesis.
